RNA processing > organelle machinery > RNA modification > C-to-U RNA editing > RNA editing factor (ORRM)
Secale cereale, MapMan bin assignment (PLAZA 5.0)

Identifier: 16.11.3.3.2
Parent bin: RNA processing > organelle machinery > RNA modification > C-to-U RNA editing

Genes assigned to this bin (9):
- GWHGASIY032795
- GWHGASIY007843
- GWHGASIY017227
- GWHGASIY007421
- GWHGASIY029358
- GWHGASIY018047
- GWHGASIY007842
- GWHGASIY007853
- GWHGASIY039436
